Pathway: Galactose metabolism - Panicum virgatum (switchgrass)
KEGG pathway pvir00052
Organism: Panicum virgatum (switchgrass) (Eukaryotes > Plants > Monocots > Grass family)
Genes are placed on KEGG's reference pathway by orthology. The organism may not use every step.
Class: Metabolism > Carbohydrate metabolism

[Galactose degradation, Leloir pathway, galactose => alpha-D-glucose-1P (module M00632, partly present)]
1. D-Galactose <=> alpha-D-Galactose (R10619, EC 5.1.3.3). Catalysed by aldose 1-epimerase: 120642280, 120642281, 120642284, 120642285, 120642286, 120643896, 120689695, 120689785, 120650521, 120680671, 120651341, 120681849, 120683288, 120683936, 120683938.
2. alpha-D-Galactose => alpha-D-Galactose 1-phosphate. Reaction R01092. No gene is listed for this step.
3. alpha-D-Galactose 1-phosphate + UDP-glucose <=> UDP-alpha-D-galactose + D-Glucose 1-phosphate. UDP-glucose + alpha-D-Galactose 1-phosphate <=> D-Glucose 1-phosphate + UDP-alpha-D-galactose (R00955, EC 2.7.7.12). Catalysed by UDPglucose--hexose-1-phosphate uridylyltransferase: 120663046, 120694990.
4. UDP-alpha-D-galactose <=> UDP-glucose. UDP-glucose <=> UDP-alpha-D-galactose (R00291, EC 5.1.3.2). Catalysed by UDP-glucose 4-epimerase: 120684887, 120700414, 120660344, 120661314, 120675873, 120678702, 120664397, 120713625.

[Further reactions]
D-Tagatose 6-phosphate <=> D-Tagatose 1,6-bisphosphate. D-Tagatose 6-phosphate + ATP <=> D-Tagatose 1,6-bisphosphate + ADP (R03236, EC 2.7.1.11). Catalysed by 6-phosphofructokinase 1: 120669871, 120641203, 120702644, 120673810, 120660656, 120675562, 120690830, 120705727, 120707976, 120664342, 120664868, 120695637, 120651108, 120697647, 120698069, 120712465, 120639492, 120683436.
D-Tagatose 6-phosphate <=> D-Tagatose 1,6-bisphosphate. CTP + D-Tagatose 6-phosphate <=> CDP + D-Tagatose 1,6-bisphosphate (R03237, EC 2.7.1.11). Catalysed by 6-phosphofructokinase 1: 120669871, 120641203, 120702644, 120673810, 120660656, 120675562, 120690830, 120705727, 120707976, 120664342, 120664868, 120695637, 120651108, 120697647, 120698069, 120712465, 120639492, 120683436.
D-Tagatose 6-phosphate <=> D-Tagatose 1,6-bisphosphate. UTP + D-Tagatose 6-phosphate <=> UDP + D-Tagatose 1,6-bisphosphate (R03238, EC 2.7.1.11). Catalysed by 6-phosphofructokinase 1: 120669871, 120641203, 120702644, 120673810, 120660656, 120675562, 120690830, 120705727, 120707976, 120664342, 120664868, 120695637, 120651108, 120697647, 120698069, 120712465, 120639492, 120683436.
D-Tagatose 6-phosphate <=> D-Tagatose 1,6-bisphosphate. ITP + D-Tagatose 6-phosphate <=> IDP + D-Tagatose 1,6-bisphosphate (R03239, EC 2.7.1.11). Catalysed by 6-phosphofructokinase 1: 120669871, 120641203, 120702644, 120673810, 120660656, 120675562, 120690830, 120705727, 120707976, 120664342, 120664868, 120695637, 120651108, 120697647, 120698069, 120712465, 120639492, 120683436.
alpha-D-Galactose 1-phosphate <=> UDP-alpha-D-galactose. UTP + alpha-D-Galactose 1-phosphate <=> Diphosphate + UDP-alpha-D-galactose (R00502, EC 2.7.7.64). Catalysed by UDP-sugar pyrophosphorylase: 120704388, 120668692.
Lactose => alpha-D-Glucose + D-Galactose. Lactose + H2O <=> alpha-D-Glucose + D-Galactose (R01678, EC 3.2.1.23). Catalysed by beta-galactosidase: 120690731, 120709269; beta-galactosidase: 120664793, 120697989.
alpha-D-Glucose <=> alpha-D-Glucose 6-phosphate. ATP + alpha-D-Glucose <=> ADP + alpha-D-Glucose 6-phosphate (R01786, EC 2.7.1.1). Catalysed by hexokinase: 120700820, 120672731, 120673166, 120673970, 120675616, 120705736, 120692742, 120708000, 120709214, 120664875, 120697628, 120668105, 120698077.
Galactan => D-Galactose. Galactan + H2O <=> D-Galactose + Galactan (R01105, EC 3.2.1.23). Catalysed by beta-galactosidase: 120690731, 120709269.
UDP-alpha-D-galactose => alpha-D-Galactosyl-(1->3)-1D-myo-inositol. UDP-alpha-D-galactose + myo-Inositol <=> UDP + alpha-D-Galactosyl-(1->3)-1D-myo-inositol (R01192, EC 2.4.1.123). Catalysed by inositol 3-alpha-galactosyltransferase: 120691036, 120662221, 120652569.
alpha-D-Galactosyl-(1->3)-1D-myo-inositol <=> D-Galactose + myo-Inositol. alpha-D-Galactosyl-(1->3)-1D-myo-inositol + H2O <=> myo-Inositol + D-Galactose (R01194, EC 3.2.1.22). Catalysed by alpha-galactosidase: 120659916, 120660170, 120689820, 120647801, 120662177, 120662512, 120694852, 120650661, 120650662, 120695248, 120695249.
Sucrose + alpha-D-Galactosyl-(1->3)-1D-myo-inositol => Raffinose. alpha-D-Galactosyl-(1->3)-1D-myo-inositol + Sucrose <=> myo-Inositol + Raffinose (R02411, EC 2.4.1.82). Catalysed by raffinose synthase: 120671196, 120702765, 120688037, 120659791, 120674309, 120705861, 120677754, 120649358, 120667698, 120669608, 120713672.
Raffinose => Sucrose. Raffinose + H2O <=> D-Galactose + Sucrose (R01103, EC 3.2.1.22). Catalysed by alpha-galactosidase: 120659916, 120660170, 120689820, 120647801, 120662177, 120662512, 120694852, 120650661, 120650662, 120695248, 120695249.
Sucrose => D-Glucose + D-Fructose. Sucrose + H2O <=> D-Fructose + D-Glucose (R00801, EC 3.2.1.20, 3.2.1.26). Catalysed by alpha-glucosidase: 120668427; beta-fructofuranosidase: 120640922, 120640923, 120640924, 120641362, 120655951, 120703652, 120688676, 120647680, 120683294, 120683790.
Raffinose => Melibiose. Raffinose + H2O <=> Melibiose + D-Fructose (R02410, EC 3.2.1.26). Catalysed by beta-fructofuranosidase: 120640922, 120640923, 120640924, 120641362, 120655951, 120703652, 120688676, 120647680, 120683294, 120683790.
Melibiose => D-Galactose + D-Glucose. Melibiose + H2O <=> D-Galactose + D-Glucose (R01101, EC 3.2.1.22). Catalysed by alpha-galactosidase: 120659916, 120660170, 120689820, 120647801, 120662177, 120662512, 120694852, 120650661, 120650662, 120695248, 120695249.
Raffinose => Stachyose. alpha-D-Galactosyl-(1->3)-1D-myo-inositol + Raffinose <=> myo-Inositol + Stachyose (R03418, EC 2.4.1.67). Catalysed by stachyose synthetase: 120686729, 120645227.
Stachyose => D-Galactose + Raffinose. Stachyose + H2O <=> Raffinose + D-Galactose (R03634, EC 3.2.1.22). Catalysed by alpha-galactosidase: 120659916, 120660170, 120689820, 120647801, 120662177, 120662512, 120694852, 120650661, 120650662, 120695248, 120695249.
Stachyose => D-Gal alpha 1->6D-Gal alpha 1->6D-Glucose. Stachyose + H2O <=> D-Gal alpha 1->6D-Gal alpha 1->6D-Glucose + D-Fructose (R03635, EC 3.2.1.26). Catalysed by beta-fructofuranosidase: 120640922, 120640923, 120640924, 120641362, 120655951, 120703652, 120688676, 120647680, 120683294, 120683790.
D-Gal alpha 1->6D-Gal alpha 1->6D-Glucose => Melibiose + D-Galactose. D-Gal alpha 1->6D-Gal alpha 1->6D-Glucose + H2O <=> D-Galactose + Melibiose (R05549, EC 3.2.1.22). Catalysed by alpha-galactosidase: 120659916, 120660170, 120689820, 120647801, 120662177, 120662512, 120694852, 120650661, 120650662, 120695248, 120695249.
D-Glucose 1-phosphate <=> UDP-glucose. UTP + D-Glucose 1-phosphate <=> Diphosphate + UDP-glucose (R00289, EC 2.7.7.64, 2.7.7.9). Catalysed by UTP--glucose-1-phosphate uridylyltransferase: 120699599, 120686340, 120658332, 120654439; UDP-sugar pyrophosphorylase: 120704388, 120668692.
D-Glucose 1-phosphate <=> alpha-D-Glucose 6-phosphate (R00959, EC 5.4.2.2). Catalysed by phosphoglucomutase: 120688235, 120649999.
3-beta-D-Galactosyl-sn-glycerol <=> Glycerol + D-Galactose. 3-beta-D-Galactosyl-sn-glycerol + H2O <=> D-Galactose + Glycerol (R01104, EC 3.2.1.22). Catalysed by alpha-galactosidase: 120659916, 120660170, 120689820, 120647801, 120662177, 120662512, 120694852, 120650661, 120650662, 120695248, 120695249.
Epimelibiose <=> D-Mannose + D-Galactose. Epimelibiose + H2O <=> D-Mannose + D-Galactose (R01329, EC 3.2.1.22). Catalysed by alpha-galactosidase: 120659916, 120660170, 120689820, 120647801, 120662177, 120662512, 120694852, 120650661, 120650662, 120695248, 120695249.
Melibiitol <=> D-Sorbitol + D-Galactose. Melibiitol + H2O <=> D-Sorbitol + D-Galactose (R02926, EC 3.2.1.22). Catalysed by alpha-galactosidase: 120659916, 120660170, 120689820, 120647801, 120662177, 120662512, 120694852, 120650661, 120650662, 120695248, 120695249.

[Compounds on the reference map, across all species]
UDP-glucose; D-Glucose; UDP-alpha-D-galactose; D-Fructose 6-phosphate; Sucrose; D-Fructose; D-Glucose 1-phosphate; Glycerone phosphate; Glycerol; D-Glyceraldehyde 3-phosphate; D-Galactose; myo-Inositol; D-Mannose; Lactose; alpha-D-Glucose; alpha-D-Galactose 1-phosphate; Raffinose; D-Glyceraldehyde; alpha-D-Glucose 6-phosphate; D-Sorbitol; D-Tagatose; D-Galactonate; alpha-D-Galactose; D-Tagatose 6-phosphate; D-Galactose 6-phosphate; N-Acetyl-D-galactosamine; 2-Dehydro-3-deoxy-D-galactonate; alpha-D-Galactosyl-(1->3)-1D-myo-inositol; 2-Dehydro-3-deoxy-6-phospho-D-galactonate; Stachyose; Galactitol; D-Galactosamine; D-Galactono-1,5-lactone; D-Galactono-1,4-lactone; UDP-alpha-D-galactofuranose; D-Tagatose 1,6-bisphosphate; Lactose 6'-phosphate; Melibiitol; Epimelibiose; 3-beta-D-Galactosyl-sn-glycerol; Melibiose; D-Gal alpha 1->6D-Gal alpha 1->6D-Glucose; Galactan; Galactitol 1-phosphate; N-Acetyl-D-galactosamine 6-phosphate; D-Galactosamine 6-phosphate

[Related pathways]
Glycolysis / Gluconeogenesis; Pentose phosphate pathway; Pentose and glucuronate interconversions; Fructose and mannose metabolism; Amino sugar and nucleotide sugar metabolism
